Organism: Solanum tuberosum
Source: MapMan bin assignment (PLAZA 5.0)

Genes assigned to this bin (4):
LOC102586946, LOC102597924, LOC102606040, PGSC0003DMG400007127

MapMan bin: Lipid metabolism > glycerolipid biosynthesis > triacylglycerol > phospholipid:diacylglycerol acyltransferase activities > phospholipid:diacylglycerol acyltransferase (PDAT)
Identifier: 5.2.3.2.1
Parent bin: Lipid metabolism > glycerolipid biosynthesis > triacylglycerol > phospholipid:diacylglycerol acyltransferase activities
